Organism: Aspergillus arachidicola. Proteins placed by automatic annotation (unreviewed entries).

Sub-pathway: chorismate from D-erythrose 4-phosphate and phosphoenolpyruvate
Step 1 of 7: 3-deoxy-7-phosphoheptulonate synthase (EC 2.5.1.54). Genes: AARAC_009308 (A0A2G7FPB7), AARAC_009839 (A0A2G7G9L4)
  D-erythrose 4-phosphate + phosphoenolpyruvate + H2O = 7-phospho-2-dehydro-3-deoxy-D-arabino-heptonate + phosphate [RHEA:14717]
Step 6 of 7: 3-phosphoshikimate 1-carboxyvinyltransferase (EC 2.5.1.19); 3-dehydroquinate synthase (EC 4.2.3.4); 3-dehydroquinate dehydratase (EC 4.2.1.10); shikimate dehydrogenase (NADP(+)) (EC 1.1.1.25); shikimate kinase (EC 2.7.1.71). Genes: AARAC_004134 (A0A2G7FF58)
  3-phosphoshikimate + phosphoenolpyruvate = 5-O-(1-carboxyvinyl)-3-phosphoshikimate + phosphate [RHEA:21256]
  7-phospho-2-dehydro-3-deoxy-D-arabino-heptonate = 3-dehydroquinate + phosphate [RHEA:21968]
  3-dehydroquinate = 3-dehydroshikimate + H2O [RHEA:21096]
  shikimate + NADP(+) = 3-dehydroshikimate + NADPH + H(+) [RHEA:17737]
  shikimate + ATP = 3-phosphoshikimate + ADP + H(+) [RHEA:13121]
Step 7 of 7: chorismate synthase (EC 4.2.3.5). Genes: AARAC_007892 (A0A2G7FMG9)
  5-O-(1-carboxyvinyl)-3-phosphoshikimate = chorismate + phosphate [RHEA:21020]

Not placed at a step:
Other members. Genes: AARAC_003882 (A0A2G7G3R6)

Pathway: chorismate biosynthesis (metabolic intermediate biosynthesis) in Aspergillus arachidicola.
